Starch and sucrose metabolism in Enterobacter roggenkampii 35734
Subsystem of AGORA2 Enterobacter roggenkampii 35734, a genome-scale metabolic model of Enterobacter roggenkampii 35734, version 2.01. It holds 21 reactions and 16 genes.

1. Amylomaltase (maltotriose), EC 2.4.1.25
   Maltose + maltotriose -> D-glucose + Maltotetraose  (cytosol)
   Genes: LI67_RS22475

2. beta-glucosidase (methyl-alpha-D-glucoside), EC 3.2.1.21
   Water + alpha-Methyl-D-glucoside <-> D-glucose + methanol  (cytosol)
   Genes: LI67_RS00995

3. beta-glucosidase, EC 3.2.1.21
   Water + beta-Methylglucoside <-> D-glucose + methanol  (cytosol)
   Genes: LI67_RS00995

4. Amylomaltase (maltotetraose), EC 2.4.1.25
   Maltose + Maltotetraose -> D-glucose + maltopentaose  (cytosol)
   Genes: LI67_RS22475

5. Amylomaltase (maltopentaose), EC 2.4.1.25
   Maltose + maltopentaose -> D-glucose + Maltohexaose  (cytosol)
   Genes: LI67_RS22475

6. Amylomaltase (maltohexaose), EC 2.4.1.25
   Maltose + Maltohexaose -> D-glucose + maltoheptaose  (cytosol)
   Genes: LI67_RS22475

7. Maltodextrin phosphorylase (maltoheptaose), EC 2.4.1.1
   maltoheptaose + hydrogenphosphate <-> D-Glucose 1-phosphate + Maltohexaose  (cytosol)
   Genes: LI67_RS22480

8. Maltodextrin phosphorylase (maltopentaose), EC 2.4.1.1
   maltopentaose + hydrogenphosphate <-> D-Glucose 1-phosphate + Maltotetraose  (cytosol)
   Genes: LI67_RS22480

9. Maltodextrin phosphorylase (maltohexaose), EC 2.4.1.1
   Maltohexaose + hydrogenphosphate <-> D-Glucose 1-phosphate + maltopentaose  (cytosol)
   Genes: LI67_RS22480

10. 1,4-beta-D-Glucan glucohydrolase, EC 3.2.1.21
   cellobiose + Water -> 2 D-glucose  (cytosol)
   Genes: LI67_RS00995

11. beta-fructofuranosidase, EC 3.2.1.26
   Water + Sucrose 6-phosphate -> D-Fructose + D-Glucose 6-phosphate  (cytosol)

12. alpha,alpha-trehalose-phosphate synthase (UDP-forming), EC 2.4.1.15
   D-Glucose 6-phosphate + UDPglucose -> proton + alpha,alpha-Trehalose 6-phosphate + UDP  (cytosol)
   Genes: LI67_RS11995

13. trehalose-6-phosphate hydrolase, EC 3.2.1.93
   Water + alpha,alpha-Trehalose 6-phosphate -> D-Glucose 6-phosphate + D-glucose  (cytosol)
   Genes: LI67_RS03405

14. trehalose-phosphatase, EC 3.1.3.12
   Water + alpha,alpha-Trehalose 6-phosphate -> hydrogenphosphate + Trehalose  (cytosol)
   Genes: LI67_RS11990

15. Alpha, Alpha-Trehalase, EC 3.2.1.28
   Water + Trehalose -> 2 D-glucose  (cytosol)
   Genes: LI67_RS12580 or LI67_RS22990

16. glycogen synthase (ADPGlc), EC 2.4.1.21
   ADP alpha-D-glucoside(2-) -> ADP + Glycogen + proton  (cytosol)
   Genes: LI67_RS22520

17. glycogen phosphorylase
   Glycogen + hydrogenphosphate -> D-Glucose 1-phosphate  (cytosol)
   Genes: LI67_RS22480 or LI67_RS22515

18. Alpha-Glucosidase, EC 3.2.1.20
   Water + Maltose -> 2 D-glucose  (cytosol)
   Genes: LI67_RS07735 or LI67_RS05665

19. maltose-6-phosphate hydrolase, EC 3.2.1.122
   Water + Maltose 6-phosphate -> D-Glucose 6-phosphate + D-glucose  (cytosol)
   Genes: LI67_RS17775 or LI67_RS00870

20. maltose O-acetyltransferase, EC 2.3.1.79
   Acetyl-CoA + Maltose <-> Acetyl-maltose + Coenzyme A  (cytosol)
   Genes: LI67_RS06015

21. UDPglucose Pyrophosphohydrolase, EC 3.6.1.45, 3.6.1.8, 3.6.1.9
   Water + UDPglucose -> D-Glucose 1-phosphate + 2 proton + UMP  (cytosol)
   Genes: LI67_RS06115

Genes: LI67_RS22475, LI67_RS00995, LI67_RS22480, LI67_RS22515, LI67_RS22520, LI67_RS07735, LI67_RS05665, LI67_RS17775, LI67_RS00870, LI67_RS06015, LI67_RS03405, LI67_RS11990, LI67_RS11995, LI67_RS12580, LI67_RS22990, LI67_RS06115